# Lysine biosynthesis - Amycolatopsis sp. YIM 10
KEGG pathway amyy00300
Organism: Amycolatopsis sp. YIM 10 (Prokaryotes > Bacteria > Actinomycetota > Amycolatopsis)
The steps and any description are KEGG's general ones. This genome's genes are matched to them by orthology.
Class: Metabolism > Amino acid metabolism

Lysine biosynthesis, succinyl-DAP pathway, aspartate => lysine (module M00016, complete in this genome)
Step 1: L-Aspartate => 4-Phospho-L-aspartate. ATP + L-Aspartate <=> ADP + 4-Phospho-L-aspartate (R00480, EC 2.7.2.4). Catalysed by aspartate kinase: ask (YIM_02055).
Step 2: 4-Phospho-L-aspartate => L-Aspartate 4-semialdehyde. L-Aspartate 4-semialdehyde + Orthophosphate + NADP+ <=> 4-Phospho-L-aspartate + NADPH + H+ (R02291, EC 1.2.1.11). Catalysed by aspartate-semialdehyde dehydrogenase: asd (YIM_02060).
Step 3: L-Aspartate 4-semialdehyde => (2S,4S)-4-Hydroxy-2,3,4,5-tetrahydrodipicolinate. L-Aspartate 4-semialdehyde + Pyruvate <=> (2S,4S)-4-Hydroxy-2,3,4,5-tetrahydrodipicolinate + H2O (R10147, EC 4.3.3.7). Catalysed by 4-hydroxy-tetrahydrodipicolinate synthase: dapA1 (YIM_07080), dapA3 (YIM_26295), dapA2 (YIM_20290), YIM_29930, dapA4 (YIM_30700), dapA5 (YIM_33005), dapA6 (YIM_35825).
Step 4: (2S,4S)-4-Hydroxy-2,3,4,5-tetrahydrodipicolinate => 2,3,4,5-Tetrahydrodipicolinate. 2,3,4,5-Tetrahydrodipicolinate + NAD+ + H2O <=> (2S,4S)-4-Hydroxy-2,3,4,5-tetrahydrodipicolinate + NADH + H+ (R04198, EC 1.17.1.8). Catalysed by 4-hydroxy-tetrahydrodipicolinate reductase: dapB (YIM_35900). Alternatively: 2,3,4,5-Tetrahydrodipicolinate + NADP+ + H2O <=> (2S,4S)-4-Hydroxy-2,3,4,5-tetrahydrodipicolinate + NADPH + H+ (R04199, EC 1.17.1.8). Catalysed by 4-hydroxy-tetrahydrodipicolinate reductase: dapB.
Step 5: 2,3,4,5-Tetrahydrodipicolinate => N-Succinyl-2-L-amino-6-oxoheptanedioate. Succinyl-CoA + 2,3,4,5-Tetrahydrodipicolinate + H2O <=> CoA + N-Succinyl-2-L-amino-6-oxoheptanedioate (R04365, EC 2.3.1.117). Catalysed by 2,3,4,5-tetrahydropyridine-2,6-dicarboxylate N-succinyltransferase: dapD (YIM_42515).
Step 6: N-Succinyl-2-L-amino-6-oxoheptanedioate <=> N-Succinyl-LL-2,6-diaminoheptanedioate. N-Succinyl-LL-2,6-diaminoheptanedioate + 2-Oxoglutarate <=> N-Succinyl-2-L-amino-6-oxoheptanedioate + L-Glutamate (R04475, EC 2.6.1.17). Catalysed by acetylornithine/N-succinyldiaminopimelate aminotransferase: argD1 (YIM_31480); N-succinyldiaminopimelate aminotransferase: dapC (YIM_45610), aruH1 (YIM_22920).
Step 7: N-Succinyl-LL-2,6-diaminoheptanedioate => LL-2,6-Diaminoheptanedioate. N-Succinyl-LL-2,6-diaminoheptanedioate + H2O <=> Succinate + LL-2,6-Diaminoheptanedioate (R02734, EC 3.5.1.18). Catalysed by succinyl-diaminopimelate desuccinylase: dapE5 (YIM_42505), dapE4 (YIM_34775).
Step 8: LL-2,6-Diaminoheptanedioate <=> meso-2,6-Diaminoheptanedioate (R02735, EC 5.1.1.7). Catalysed by diaminopimelate epimerase: dapF (YIM_13210).
Step 9: meso-2,6-Diaminoheptanedioate => L-Lysine. meso-2,6-Diaminoheptanedioate <=> L-Lysine + CO2 (R00451, EC 4.1.1.20). Catalysed by diaminopimelate decarboxylase: lysA2 (YIM_46105), lysA1 (YIM_06275), btrK (YIM_11495).

Further reactions
2-Oxoadipate <=> L-2-Aminoadipate. L-2-Aminoadipate + 2-Oxoglutarate <=> 2-Oxoadipate + L-Glutamate (R01939, EC 2.6.1.39). Catalysed by 2-aminoadipate transaminase: lysN4 (YIM_48245).
meso-2,6-Diaminoheptanedioate => UDP-N-acetylmuramoyl-L-alanyl-gamma-D-glutamyl-meso-2,6-diaminopimelate. ATP + UDP-N-acetylmuramoyl-L-alanyl-D-glutamate + meso-2,6-Diaminoheptanedioate <=> ADP + Orthophosphate + UDP-N-acetylmuramoyl-L-alanyl-gamma-D-glutamyl-meso-2,6-diaminopimelate (R02788, EC 6.3.2.13). Catalysed by UDP-N-acetylmuramoyl-L-alanyl-D-glutamate--2,6-diaminopimelate ligase: murE (YIM_13875).
UDP-N-acetylmuramoyl-L-alanyl-gamma-D-glutamyl-meso-2,6-diaminopimelate => UDP-N-acetylmuramoyl-L-alanyl-D-glutamyl-6-carboxy-L-lysyl-D-alanyl-D-alanine. ATP + UDP-N-acetylmuramoyl-L-alanyl-gamma-D-glutamyl-meso-2,6-diaminopimelate + D-Alanyl-D-alanine <=> ADP + Orthophosphate + UDP-N-acetylmuramoyl-L-alanyl-D-glutamyl-6-carboxy-L-lysyl-D-alanyl-D-alanine (R04617, EC 6.3.2.10). Catalysed by UDP-N-acetylmuramoyl-tripeptide--D-alanyl-D-alanine ligase: murF (YIM_13880).
L-Homoserine <=> L-Aspartate 4-semialdehyde. L-Homoserine + NAD+ <=> L-Aspartate 4-semialdehyde + NADH + H+ (R01773, EC 1.1.1.3). Catalysed by homoserine dehydrogenase: hom (YIM_06280).
L-Homoserine <=> L-Aspartate 4-semialdehyde. L-Homoserine + NADP+ <=> L-Aspartate 4-semialdehyde + NADPH + H+ (R01775, EC 1.1.1.3). Catalysed by homoserine dehydrogenase: hom.

Modules complete in this genome
Lysine biosynthesis, succinyl-DAP pathway, aspartate => lysine (M00016)
